Sulfate assimilation in Penicillium coprophilum

Class: Sulfur metabolism. Proteins placed by automatic annotation (unreviewed entries).

Member: adenylyl-sulfate kinase (EC 2.7.1.25); sulfate adenylyltransferase (EC 2.7.7.4). Genes: MET3 (PENCOP_c010G08776, A0A1V6UG69)
  adenosine 5'-phosphosulfate + ATP = 3'-phosphoadenylyl sulfate + ADP + H(+) [RHEA:24152]
  sulfate + ATP + H(+) = adenosine 5'-phosphosulfate + diphosphate [RHEA:18133]
